# Amino sugar and nucleotide sugar metabolism - Lysinibacillus louembei
KEGG pathway llb00520
Organism: Lysinibacillus louembei (Prokaryotes > Bacteria > Bacilli > Lysinibacillus)
The steps and any description are KEGG's general ones. This genome's genes are matched to them by orthology.
Class: Metabolism > Glycan biosynthesis and metabolism

[UDP-MurNAc biosynthesis, Fru-6P => UDP-MurNAc (module M00995, complete in this genome)]
1) D-Fructose 6-phosphate => D-Glucosamine 6-phosphate. L-Glutamine + D-Fructose 6-phosphate <=> L-Glutamate + D-Glucosamine 6-phosphate (R00768, EC 2.6.1.16). Catalysed by glutamine---fructose-6-phosphate transaminase (isomerizing): glmS (R6U77_06175).
2) D-Glucosamine 6-phosphate <=> alpha-D-Glucosamine 1-phosphate. alpha-D-Glucosamine 1-phosphate <=> D-Glucosamine 6-phosphate (R02060, EC 5.4.2.10). Catalysed by phosphoglucosamine mutase: glmM (R6U77_06165).
3) alpha-D-Glucosamine 1-phosphate => N-Acetyl-alpha-D-glucosamine 1-phosphate. Acetyl-CoA + alpha-D-Glucosamine 1-phosphate <=> CoA + N-Acetyl-alpha-D-glucosamine 1-phosphate (R05332, EC 2.3.1.157). Catalysed by bifunctional UDP-N-acetylglucosamine pyrophosphorylase / glucosamine-1-phosphate N-acetyltransferase: glmU (R6U77_04475).
4) N-Acetyl-alpha-D-glucosamine 1-phosphate => UDP-N-acetyl-alpha-D-glucosamine. UTP + N-Acetyl-alpha-D-glucosamine 1-phosphate <=> Diphosphate + UDP-N-acetyl-alpha-D-glucosamine (R00416, EC 2.7.7.23). Catalysed by bifunctional UDP-N-acetylglucosamine pyrophosphorylase / glucosamine-1-phosphate N-acetyltransferase: glmU.
5) UDP-N-acetyl-alpha-D-glucosamine => UDP-N-acetyl-3-(1-carboxyvinyl)-D-glucosamine. Phosphoenolpyruvate + UDP-N-acetyl-alpha-D-glucosamine <=> UDP-N-acetyl-3-(1-carboxyvinyl)-D-glucosamine + Orthophosphate (R00660, EC 2.5.1.7). Catalysed by UDP-N-acetylglucosamine 1-carboxyvinyltransferase: murA (R6U77_02075), R6U77_02255.
6) UDP-N-acetyl-3-(1-carboxyvinyl)-D-glucosamine => UDP-N-acetylmuramate. UDP-N-acetylmuramate + NAD+ <=> UDP-N-acetyl-3-(1-carboxyvinyl)-D-glucosamine + NADH + H+ (R03191, EC 1.3.1.98). Catalysed by UDP-N-acetylmuramate dehydrogenase: murB (R6U77_07475). Alternatively: UDP-N-acetylmuramate + NADP+ <=> UDP-N-acetyl-3-(1-carboxyvinyl)-D-glucosamine + NADPH + H+ (R03192, EC 1.3.1.98). Catalysed by UDP-N-acetylmuramate dehydrogenase: murB.

[UDP-Glc biosynthesis, Glc => UDP-Glc (module M00549, partly present)]
1) alpha-D-Glucose => alpha-D-Glucose 6-phosphate. Reaction R01786 or R02189. No gene is listed for this step.
2) alpha-D-Glucose 6-phosphate <=> D-Glucose 1-phosphate. D-Glucose 1-phosphate <=> alpha-D-Glucose 6-phosphate (R00959, EC 5.4.2.2). Catalysed by phosphoglucomutase: R6U77_01465, R6U77_01840.
3) D-Glucose 1-phosphate <=> UDP-glucose. UTP + D-Glucose 1-phosphate <=> Diphosphate + UDP-glucose (R00289, EC 2.7.7.9). Catalysed by UTP--glucose-1-phosphate uridylyltransferase: galU (R6U77_01855).

[Further reactions]
* UDP-glucose <=> UDP-alpha-D-galactose (R00291, EC 5.1.3.2). Catalysed by UDP-glucose 4-epimerase: galE (R6U77_01850).
* D-Glucosamine 6-phosphate => D-Fructose 6-phosphate. D-Glucosamine 6-phosphate + H2O <=> D-Fructose 6-phosphate + Ammonia (R00765, EC 3.5.99.6). Catalysed by glucosamine-6-phosphate deaminase: R6U77_13265.
* UDP-N-acetyl-alpha-D-glucosamine <=> UDP-N-acetyl-D-mannosamine (R00420, EC 5.1.3.14). Catalysed by UDP-N-acetylglucosamine 2-epimerase (non-hydrolysing): wecB (R6U77_02130).
* N-Acetyl-D-glucosamine 6-phosphate => D-Glucosamine 6-phosphate. N-Acetyl-D-glucosamine 6-phosphate + H2O <=> D-Glucosamine 6-phosphate + Acetate (R02059, EC 3.5.1.25). Catalysed by N-acetylglucosamine-6-phosphate deacetylase: nagA (R6U77_13245).
* N-Acetyl-D-glucosamine => N-Acetyl-D-glucosamine 6-phosphate. Protein N(pi)-phospho-L-histidine + N-Acetyl-D-glucosamine <=> Protein histidine + N-Acetyl-D-glucosamine 6-phosphate (R05199, EC 2.7.1.193). Catalysed by N-acetylglucosamine PTS system EIICBA or EIICB component: nagE (R6U77_13240).
* Chitobiose => N-Acetyl-D-glucosamine. Chitobiose + H2O <=> 2 N-Acetyl-D-glucosamine (R00022, EC 3.2.1.52). Catalysed by beta-N-acetylhexosaminidase: nagZ (R6U77_08935).
* alpha-D-Glucose 6-phosphate <=> beta-D-Fructose 6-phosphate (R02740, EC 5.3.1.9). Catalysed by glucose-6-phosphate isomerase: R6U77_01470, R6U77_01845.
* alpha-D-Glucose 6-phosphate <=> D-Fructose 6-phosphate (R13199, EC 5.3.1.9). Catalysed by glucose-6-phosphate isomerase: R6U77_01470, R6U77_01845.
* D-Glucose 1-phosphate <=> CDP-glucose. CTP + D-Glucose 1-phosphate <=> Diphosphate + CDP-glucose (R00956, EC 2.7.7.33). Catalysed by glucose-1-phosphate cytidylyltransferase: rfbF (R6U77_01525).
* D-Glucose 1-phosphate => dTDP-glucose. dTTP + D-Glucose 1-phosphate <=> Diphosphate + dTDP-glucose (R02328, EC 2.7.7.24). Catalysed by glucose-1-phosphate thymidylyltransferase: rfbA (R6U77_01890).
* D-Fructose => D-Fructose 6-phosphate. ATP + D-Fructose <=> ADP + D-Fructose 6-phosphate (R00760, EC 2.7.1.4). Catalysed by fructokinase: R6U77_04030, R6U77_08965.

[Modules complete in this genome]
* UDP-GlcNAc biosynthesis, prokaryotes, Fru-6P => UDP-GlcNAc (M00909)
* UDP-MurNAc biosynthesis, Fru-6P => UDP-MurNAc (M00995)
